Riboflavin metabolism - Thermococcus eurythermalis
KEGG pathway teu00740
Organism: Thermococcus eurythermalis (Prokaryotes > Archaea > Methanobacteriota > Thermococcus)
Genes are placed on KEGG's reference pathway by orthology. The organism may not use every step.
Class: Metabolism > Metabolism of cofactors and vitamins

Riboflavin biosynthesis, plants and bacteria, GTP => riboflavin/FMN/FAD (module M00125, partly present):
1. GTP => 2,5-Diamino-6-(5-phospho-D-ribosylamino)pyrimidin-4(3H)-one. GTP + 4 H2O <=> Formate + 2,5-Diamino-6-(5-phospho-D-ribosylamino)pyrimidin-4(3H)-one + 2 Orthophosphate (R00425, EC 3.5.4.25). Catalysed by 3,4-dihydroxy 2-butanone 4-phosphate synthase / GTP cyclohydrolase II: TEU_09540.
2. 2,5-Diamino-6-(5-phospho-D-ribosylamino)pyrimidin-4(3H)-one => 5-Amino-6-(5'-phosphoribosylamino)uracil. 2,5-Diamino-6-(5-phospho-D-ribosylamino)pyrimidin-4(3H)-one + H2O <=> 5-Amino-6-(5'-phosphoribosylamino)uracil + Ammonia (R03459, EC 3.5.4.26). Catalysed by diaminohydroxyphosphoribosylaminopyrimidine deaminase / 5-amino-6-(5-phosphoribosylamino)uracil reductase: TEU_09555.
3. 5-Amino-6-(5'-phosphoribosylamino)uracil => 5-Amino-6-(5'-phospho-D-ribitylamino)uracil. 5-Amino-6-(5'-phospho-D-ribitylamino)uracil + NADP+ <=> 5-Amino-6-(5'-phosphoribosylamino)uracil + NADPH + H+ (R03458, EC 1.1.1.193). Catalysed by diaminohydroxyphosphoribosylaminopyrimidine deaminase / 5-amino-6-(5-phosphoribosylamino)uracil reductase: TEU_09555.
4. 5-Amino-6-(5'-phospho-D-ribitylamino)uracil => 5-Amino-6-(1-D-ribitylamino)uracil. Reaction R07280. No gene is listed for this step.
5. New starting compound: D-Ribulose 5-phosphate => L-3,4-Dihydroxybutan-2-one 4-phosphate. D-Ribulose 5-phosphate <=> L-3,4-Dihydroxybutan-2-one 4-phosphate + Formate (R07281, EC 4.1.99.12). Catalysed by 3,4-dihydroxy 2-butanone 4-phosphate synthase / GTP cyclohydrolase II: TEU_09540.
6. 5-Amino-6-(1-D-ribitylamino)uracil + L-3,4-Dihydroxybutan-2-one 4-phosphate => 6,7-Dimethyl-8-(D-ribityl)lumazine. 5-Amino-6-(1-D-ribitylamino)uracil + L-3,4-Dihydroxybutan-2-one 4-phosphate <=> 6,7-Dimethyl-8-(D-ribityl)lumazine + 2 H2O + Orthophosphate (R04457, EC 2.5.1.78). Catalysed by 6,7-dimethyl-8-ribityllumazine synthase: ribH (TEU_09535).
7. 6,7-Dimethyl-8-(D-ribityl)lumazine => Riboflavin. 2 6,7-Dimethyl-8-(D-ribityl)lumazine <=> Riboflavin + 5-Amino-6-(1-D-ribitylamino)uracil (R00066, EC 2.5.1.9). Catalysed by riboflavin synthase: TEU_09550.
8. Riboflavin => FMN. Reaction R00549. No gene is listed for this step.
9. FMN => FAD. ATP + FMN <=> Diphosphate + FAD (R00161, EC 2.7.7.2). Catalysed by FAD synthetase: TEU_00165.

Further reactions:
  Riboflavin => FMN. CTP + Riboflavin <=> CDP + FMN (R08574, EC 2.7.1.161). Catalysed by riboflavin kinase, archaea type: TEU_09890.
  Dimethylallyl phosphate + Reduced FMN => Prenylated FMNH2. Dimethylallyl phosphate + Reduced FMN <=> Prenylated FMNH2 + Orthophosphate (R11225, EC 2.5.1.129). Catalysed by flavin prenyltransferase: TEU_09355.
